Vesicle trafficking > multi-pathway trafficking regulation > vesicle tethering > RAB-GTPase activities > D-class RAB GTPase
Zea mays, MapMan bin assignment (MapMan store resource 537)

Identifier: 22.5.2.1.4
Parent bin: Vesicle trafficking > multi-pathway trafficking regulation > vesicle tethering > RAB-GTPase activities

Genes assigned to this bin (4):
- LOC100217200 (uncharacterized LOC100217200)
- Zm00001d017456
- LOC100191848 (Ras protein RIC1)
- LOC103629287 (ras-related protein RABD2c)
